Organism: Algibacter luteus. Proteins placed by automatic annotation (unreviewed entries).

Sub-pathway: L-homocysteine from O-succinyl-L-homoserine
Step 1 of 1. Genes: metZ (SAMN05216261_2225, A0A1M6F6M4)
  O-succinyl-L-homoserine + hydrogen sulfide = L-homocysteine + succinate [RHEA:27826]

Sub-pathway: L-homoserine from L-aspartate
Step 1 of 3: aspartate kinase (EC 2.7.2.4). Genes: SAMN05216261_0689 (A0A1M6AYG4), SAMN05216261_1672 (A0A1M6DP23)
  L-aspartate + ATP = 4-phospho-L-aspartate + ADP [RHEA:23776]
Step 1 of 3: aspartate kinase (EC 2.7.2.4); homoserine dehydrogenase (EC 1.1.1.3). Genes: SAMN05216261_2224 (A0A1M6F6C3), SAMN05216261_2949 (A0A1M6GY67)
  L-aspartate + ATP = 4-phospho-L-aspartate + ADP [RHEA:23776]
  L-homoserine + NAD(+) = L-aspartate 4-semialdehyde + NADH + H(+) [RHEA:15757]
  L-homoserine + NADP(+) = L-aspartate 4-semialdehyde + NADPH + H(+) [RHEA:15761]
Step 2 of 3: aspartate-semialdehyde dehydrogenase (EC 1.2.1.11). Genes: asd (SAMN05216261_1556, A0A1M6DGY4)
  L-aspartate 4-semialdehyde + phosphate + NADP(+) = 4-phospho-L-aspartate + NADPH + H(+) [RHEA:24284]

Sub-pathway: L-methionine from L-homocysteine (MetH route)
Step 1 of 1: methionine synthase (EC 2.1.1.13). Genes: SAMN05216261_2238 (A0A1M6F7R0)
  (6S)-5-methyl-5,6,7,8-tetrahydrofolate + L-homocysteine = (6S)-5,6,7,8-tetrahydrofolate + L-methionine [RHEA:11172]

Pathway: L-methionine biosynthesis via de novo pathway (amino-acid biosynthesis) in Algibacter luteus.
